# Phytohormone action > signalling peptides > NCRP (non-cysteine-rich-peptide) category > PIP/PIPL-peptide activity

Organism: Oryza brachyantha
Source: MapMan bin assignment (PLAZA 5.0)

Phytohormone action > signalling peptides > NCRP (non-cysteine-rich-peptide) category > PIP/PIPL-peptide activity > PIP/PIPL-precursor polypeptide (9):
LOC107304454 OB01G16630 OB01G38670 OB04G24490 OB05G16240 OB05G16270 OB05G16280 OB05G31200 OB08G28930

Identifier: 11.10.1.1
Parent bin: Phytohormone action > signalling peptides > NCRP (non-cysteine-rich-peptide) category
Child terms with annotated genes: Phytohormone action > signalling peptides > NCRP (non-cysteine-rich-peptide) category > PIP/PIPL-peptide activity > PIP/PIPL-precursor polypeptide (9)
